Isopentenyl diphosphate biosynthesis via DXP pathway in Ureibacillus antri

Class: Isoprenoid biosynthesis. Proteins placed by automatic annotation (unreviewed entries).

Sub-pathway: isopentenyl diphosphate from 1-deoxy-D-xylulose 5-phosphate
Step 1 of 6: 1-deoxy-D-xylulose-5-phosphate reductoisomerase (EC 1.1.1.267). Genes: dxr (EK386_02870, A0A432LF12)
  2-C-methyl-D-erythritol 4-phosphate + NADP(+) = 1-deoxy-D-xylulose 5-phosphate + NADPH + H(+) [RHEA:13717]
Step 2 of 6: 2-C-methyl-D-erythritol 4-phosphate cytidylyltransferase (EC 2.7.7.60). Genes: ispD (EK386_06055, A0A432LDU5)
  2-C-methyl-D-erythritol 4-phosphate + CTP + H(+) = 4-CDP-2-C-methyl-D-erythritol + diphosphate [RHEA:13429]
Step 3 of 6: 4-(cytidine 5'-diphospho)-2-C-methyl-D-erythritol kinase (EC 2.7.1.148). Genes: ispE (EK386_15825, A0A432L8M8)
  4-CDP-2-C-methyl-D-erythritol + ATP = 4-CDP-2-C-methyl-D-erythritol 2-phosphate + ADP + H(+) [RHEA:18437]
Step 4 of 6: 2-C-methyl-D-erythritol 2,4-cyclodiphosphate synthase (EC 4.6.1.12). Genes: ispF (EK386_06065, A0A432LDY0)
  4-CDP-2-C-methyl-D-erythritol 2-phosphate = 2-C-methyl-D-erythritol 2,4-cyclic diphosphate + CMP [RHEA:23864]
Step 5 of 6: (E)-4-hydroxy-3-methylbut-2-enyl-diphosphate synthase (flavodoxin) (EC 1.17.7.3). Genes: ispG (EK386_00860, A0A3S0P6I1)
  (2E)-4-hydroxy-3-methylbut-2-enyl diphosphate + oxidized [flavodoxin] + H2O + 2 H(+) = 2-C-methyl-D-erythritol 2,4-cyclic diphosphate + reduced [flavodoxin] [RHEA:43604]
Step 6 of 6: 4-hydroxy-3-methylbut-2-enyl diphosphate reductase (EC 1.17.7.4). Genes: ispH (EK386_00970, A0A3S0R8U5)
  isopentenyl diphosphate + 2 oxidized [2Fe-2S]-[ferredoxin] + H2O = (2E)-4-hydroxy-3-methylbut-2-enyl diphosphate + 2 reduced [2Fe-2S]-[ferredoxin] + 2 H(+) [RHEA:24488]
  dimethylallyl diphosphate + 2 oxidized [2Fe-2S]-[ferredoxin] + H2O = (2E)-4-hydroxy-3-methylbut-2-enyl diphosphate + 2 reduced [2Fe-2S]-[ferredoxin] + 2 H(+) [RHEA:24825]
